geranylgeranyl diphosphate synthase (Quemao, isoform A, qm, UniProt Q9VS54)

Organism: Drosophila melanogaster

Reactions catalysed:
(2E,6E)-Farnesyl diphosphate + Isopentenyl diphosphate  => Pyrophosphate + Geranylgeranyl-PP